Pyrimidine salvage in Pirellulimonas nuda Pla175

Genome GCF_007750855.1 (Planctomycetota); 7 of 11 orthologous groups present.

- Cdd, Cytidine deaminase (COG0295; EC 3.5.4.5): Pla175_RS16490 (WP_145287478.1, 138 aa)
  (1) cytidine + H2O + H(+) = uridine + NH4(+). (2) 2'-deoxycytidine + H2O + H(+) = 2'-deoxyuridine + NH4(+)
- SsnA, Cytosine deaminase (COG0402; EC 3.5.4.1): Pla175_RS10340 (WP_231954328.1, 420 aa)
  cytosine + H2O + H(+) = uracil + NH4(+)
- Upp, Uracil phosphoribosyltransferase (COG0035; EC 2.4.2.9): Pla175_RS16475 (WP_145287469.1, 212 aa)
  UMP + diphosphate = 5-phospho-alpha-D-ribose 1-diphosphate + uracil
- DeoA, Thymidine phosphorylase (COG0213; EC 2.4.2.4): Pla175_RS16495 (WP_145287483.1, 427 aa)
  thymidine + phosphate = 2-deoxy-alpha-D-ribose 1-phosphate + thymine
- NrdA, Ribonucleotide reductase alpha subunit (COG0209; EC 1.17.4.1): Pla175_RS00795 (WP_145280360.1, 1038 aa)
  a 2'-deoxyribonucleoside 5'-diphosphate + [thioredoxin]-disulfide + H2O = a ribonucleoside 5'-diphosphate + [thioredoxin]-dithiol
- Udp, Uridine phosphorylase (COG2820; EC 2.4.2.3): Pla175_RS16700 (WP_145287606.1, 257 aa)
  uridine + phosphate = alpha-D-ribose 1-phosphate + uracil
- URH1, Pyrimidine-specific ribonucleoside hydrolase (COG1957; EC 3.2.2.8): Pla175_RS05080 (WP_145281736.1, 307 aa), Pla175_RS13045 (WP_145285425.1, 346 aa)
  a pyrimidine ribonucleoside + H2O = a pyrimidine nucleobase + D-ribose
Not found in this genome: PyrR (COG2065), Udk (COG0572), NrdB (COG0208), Tdk (COG1435)
